Gut microbiome atlas model msp_1999: Amino sugar and nucleotide sugar metabolism
Organism: unclassified ML615J-28 Tenericutes (metagenomic species pangenome msp_1999)
16 reactions.
The model file names no subsystems; reactions are grouped by the subsystem or pathway that their identifiers have in BiGG, VMH, KEGG or MetaCyc, so a group may be only a fragment of its pathway.

reaction | equation | compartment | EC | gene rule | PMID
Hexosaminidase | H2O + Chitobiose => 2 N-Acetyl-D-glucosamine | cytosol | 3.2.1.52 | - | -
ATP:N-acetyl-D-glucosamine 6-phosphotransferase | ATP + N-Acetyl-D-glucosamine => ADP + N-Acetyl-D-glucosamine 6-phosphate | cytosol | 2.7.1.59 | - | -
N-Acetyl-D-glucosamine-6-phosphate amidohydrolase | H2O + N-Acetyl-D-glucosamine 6-phosphate => Acetate + D-Glucosamine phosphate | cytosol | 3.5.1.25 | - | -
D-Glucosamine-6-phosphate ketol-isomerase(deaminating) | H2O + D-Glucosamine phosphate <=> NH3 + D-fructose-6-phosphate | cytosol | 3.5.99.6 | - | -
D-Glucosamine 1-phosphate 1,6-phosphomutase | D-Glucosamine1-phosphate <=> D-Glucosamine phosphate | cytosol | 5.4.2.10, 5.4.2.2 | - | -
CTP:N-acylneuraminate cytidylyltransferase | CTP + Neu5Ac => PPi + CMP-N-acetylneuraminate | cytosol | 2.7.7.43 | - | -
ATP:D-glucosamine phosphotransferase | ATP + GLUM => ADP + D-Glucosamine phosphate | cytosol | 2.7.1.1, 2.7.1.8 | - | -
CTP:N-acylneuraminate cytidylyltransferase | CTP + NeuNGc => PPi + CMP-NeuNGc | cytosol | 2.7.7.43 | - | -
Acetyl-CoA:D-glucosamine-1-phosphate N-acetyltransferase | Acetyl-CoA + D-Glucosamine1-phosphate => CoA + H+ + N-Acetyl-D-glucosamine1-phosphate | cytosol | 2.3.1.157, 2.3.1.4 | - | -
UTP:N-acetyl-alpha-D-glucosamine-1-phosphate uridylyltransferase | UTP + N-Acetyl-D-glucosamine1-phosphate <=> PPi + UDP-N-acetylglucosamine | cytosol | 2.7.7.23 | - | -
UDP-N-acetyl-D-glucosamine 2-epimerase | UDP-N-acetylglucosamine <=> UDP-N-acetyl-D-mannosamine | cytosol | 5.1.3.14 | - | -
rxn01953 | H2O + UDP-N-acetyl-D-mannosamine => UDP + N-Acetyl-D-mannosamine | cytosol | 3.1.4.-, 5.1.3.14 | - | -
Phosphoenolpyruvate:UDP-N-acetyl-D-glucosamine | UDP-N-acetylglucosamine + Phosphoenolpyruvate <=> Phosphate + H+ + UDP-N-acetylglucosamine enolpyruvate | cytosol | 2.5.1.7 | - | -
UDP-N-acetylmuramate:NADP+ oxidoreductase | NADH + H+ + UDP-N-acetylglucosamine enolpyruvate => NAD + UDP-MurNAc | cytosol | 1.1.1.158 | - | -
UDP-N-acetylmuramate:NADP+ oxidoreductase | NADPH + H+ + UDP-N-acetylglucosamine enolpyruvate => NADP + UDP-MurNAc | cytosol | 1.1.1.158 | - | -
N-acetylmuramate 6-phosphate hydrolase | H2O + MurNAc 6-phosphate => D-Lactate + N-Acetyl-D-glucosamine 6-phosphate | cytosol | 4.2.1.126 | - | -